Pathway: Integrin signaling - Gigantopelta aegis (peltospirid snail)
KEGG pathway gae04518
Organism: Gigantopelta aegis (peltospirid snail) (Eukaryotes > Animals > other Protostomes > Mollusks)
The steps and any description are KEGG's general ones. This genome's genes are matched to them by orthology.

Interactions and regulation (reference wiring, genes placed by orthology):
* Key: -> activation, -| inhibition, => induced expression, =| repressed expression, --- binding, -+- dissociation, ..> indirect effect, -/- lost interaction, ... state change.
* 121374097 [LAMA1_2] group (121374097 [LAMA1_2], 121383386 [LAMB1], 121369047 [LAMB2], 121383566 [LAMC1]) -> 121381151 [ITGB1]
* 121384981 [COL1A] group (121384981 [COL1A], 121372205 [COL4A], 121372242 [COL4A], 121379185 [COL4A], 121381548 [COL4A], 121392816 [COL4A], 121387240 [COL6A], 121387883 [COL6A], 121376402 [COL9A]) -> 121381151 [ITGB1]
* 121374097 [LAMA1_2] group -> 121381151 [ITGB1]
* 121384981 [COL1A] group -> 121381151 [ITGB1]
* 121374097 [LAMA1_2] group -> 121381151 [ITGB1]
* 121368895 [RELN] -> 121381151 [ITGB1]
* 121381567 [THBS2S]/121383155 [THBS2S] -> 121381151 [ITGB1]
* 121374097 [LAMA1_2] group -> 121381151 [ITGB1]
* 121381567 [THBS2S]/121383155 [THBS2S] -> 121381151 [ITGB1]
* 121384981 [COL1A] group -> 121381151 [ITGB1]
* 121384981 [COL1A] group -> 121381151 [ITGB1]
* 121374097 [LAMA1_2] group -> the complex of 121381151 [ITGB1] + 121381625 [ITGA7]
* 121381567 [THBS2S]/121383155 [THBS2S] -> the complex of 121381151 [ITGB1] + 121380926 [ITGA4]/121381504 [ITGA4]
* the complex of 121375822 [FREM1_2] + 121378920 [FRAS1] -> the complex of 121380870 [ITGA8] + 121381151 [ITGB1]
* 121372205 [COL4A] group (121384981 [COL1A], 121372205 [COL4A], 121372242 [COL4A], 121379185 [COL4A], 121381548 [COL4A], 121392816 [COL4A], 121387240 [COL6A], 121387883 [COL6A], 121376402 [COL9A], 121381567 [THBS2S], 121383155 [THBS2S], 121375822 [FREM1_2], 121374097 [LAMA1_2], 121383386 [LAMB1], 121369047 [LAMB2], 121383566 [LAMC1], 121368895 [RELN], 121378920 [FRAS1]) -> the complex of 121381151 [ITGB1] + 121380926 [ITGA4] group (121380926 [ITGA4], 121381504 [ITGA4], 121381625 [ITGA7], 121380870 [ITGA8])
* the complex of 121381151 [ITGB1] + 121380926 [ITGA4] group -> 121369132 [FLNA] group (121369132 [FLNA], 121373700 [FLNA], 121374016 [FLNA], 121375756 [FLNA]); 121373262 [TLN]; 121381142 [VCL]; 121369308 [PXN]; 121370337 [ACTN1_4]; 121372728 [FERMT2]; the complex of 121371838 [PARV] + 121372738 [LIMS1_2] + 121376478 [ILK]; 121374936 [PTK2]
* 121369308 [PXN] -> 121373886 [ACTB_G1] group (121373886 [ACTB_G1], 121374108 [ACTB_G1], 121374109 [ACTB_G1], 121374110 [ACTB_G1], 121374111 [ACTB_G1], 121374286 [ACTB_G1], 121376475 [ACTB_G1], 121376515 [ACTB_G1], 121378579 [ACTB_G1], 121378761 [ACTB_G1], 121384432 [ACTB_G1])
* 121381142 [VCL] -> 121373886 [ACTB_G1] group
* 121373262 [TLN] -> 121373886 [ACTB_G1] group
* 121369132 [FLNA] group -> 121373886 [ACTB_G1] group
* the complex of 121371838 [PARV] + 121372738 [LIMS1_2] + 121376478 [ILK] -> 121373886 [ACTB_G1] group
* 121370337 [ACTN1_4] -> 121373886 [ACTB_G1] group
* 121374936 [PTK2] -> 121375619 [PIK3R1_2_3] group (121375619 [PIK3R1_2_3], 121375953 [PIK3R1_2_3], 121391250 [PIK3R1_2_3], 121389862 [PIK3CA_B_D], 121390371 [PIK3CA_B_D])
* 121375619 [PIK3R1_2_3] group -> 121371216 [AKT] (indirect effect)
* 121371216 [AKT] -> 121390027 [MTOR] (phosphorylation)
* 121376478 [ILK] -| 121385789 [GSK3B] (phosphorylation)
* 121376478 [ILK] -> 121371216 [AKT] (phosphorylation)
* 121385789 [GSK3B] -| 121381587 [CTNNB1]/121387430 [CTNNB1] (phosphorylation)
* 121381587 [CTNNB1]/121387430 [CTNNB1] -> 121372500 [CCND2] (indirect effect)
* 121372280 [RAC1] group (121372280 [RAC1], 121374565 [RAC1], 121384315 [RAC1], 121390209 [RAC1], 121392061 [RAC1], 121380182 [RAC3]) -> 121373886 [ACTB_G1] group (indirect effect)
* 121369732 [CDC42] group (121369732 [CDC42], 121371137 [CDC42], 121371982 [CDC42], 121372281 [CDC42], 121390157 [CDC42], 121390677 [CDC42]) -> 121373886 [ACTB_G1] group (indirect effect)
* 121387807 [EGFR]/121376104 [FLT1]/121369173 [MET] --- 121369870 [NCK2]
* 121369870 [NCK2] --- 121372738 [LIMS1_2]

Genes:
* 121389862: LOW QUALITY PROTEIN: phosphatidylinositol 4,5-bisphosphate 3-kinase catalytic subunit alpha isoform-like [K00922; EC 2.7.1.153]
* 121390371: phosphatidylinositol 4,5-bisphosphate 3-kinase catalytic subunit beta isoform-like isoform X1 [K00922; EC 2.7.1.153]
* 121381587: LOW QUALITY PROTEIN: catenin beta-like [K02105]
* 121387430: catenin beta-like [K02105]
* 121375619: phosphatidylinositol 3-kinase regulatory subunit gamma-like [K02649]
* 121375953: phosphatidylinositol 3-kinase regulatory subunit alpha-like [K02649]
* 121391250: phosphatidylinositol 3-kinase regulatory subunit alpha-like [K02649]
* 121385789: glycogen synthase kinase-3 beta-like isoform X1 [K03083; EC 2.7.11.26]
* 121387807: LOW QUALITY PROTEIN: epidermal growth factor receptor-like [K04361; EC 2.7.10.1]
* 121372280: rho-related protein rac1B-like [K04392]
* 121374565: ras-related C3 botulinum toxin substrate 1-like [K04392]
* 121384315: ras-related C3 botulinum toxin substrate 1-like [K04392]
* 121390209: LOW QUALITY PROTEIN: cell division control protein 42 homolog [K04392]
* 121392061: LOW QUALITY PROTEIN: ras-related protein ced-10-like [K04392]
* 121369732: LOW QUALITY PROTEIN: cell division control protein 42 homolog [K04393]
* 121371137: cdc42 homolog [K04393]
* 121371982: cell division control protein 42 homolog [K04393]
* 121372281: cdc42 homolog [K04393]
* 121390157: cell division control protein 42 homolog [K04393]
* 121390677: cell division control protein 42 homolog [K04393]
* 121369132: filamin-A-like isoform X1 [K04437]
* 121373700: filamin-A-like [K04437]
* 121374016: filamin-C-like isoform X1 [K04437]
* 121375756: filamin-C-like isoform X1 [K04437]
* 121371216: RAC-gamma serine/threonine-protein kinase-like isoform X1 [K04456; EC 2.7.11.1]
* 121381567: uncharacterized protein LOC121381567 [K04659]
* 121383155: cartilage oligomeric matrix protein-like [K04659]
* 121376104: vascular endothelial growth factor receptor kdr-like [K05096; EC 2.7.10.1]
* 121369173: hepatocyte growth factor receptor-like [K05099; EC 2.7.10.1]
* 121383566: laminin subunit beta-1-like [K05635]
* 121383386: laminin, beta 1 [K05636]
* 121374097: laminin, alpha 1/2 [K05637]
* 121373886: actin, cytoplasmic-like [K05692]
* 121374108: actin-5-like isoform X1 [K05692]
* 121374109: actin-5 [K05692]
* 121374110: actin, cytoplasmic [K05692]
* 121374111: LOW QUALITY PROTEIN: actin-like [K05692]
* 121374286: actin, cytoplasmic 3-like [K05692]
* 121376475: actin, adductor muscle-like isoform X1 [K05692]
* 121376515: actin, cytoplasmic-like [K05692]
* 121378579: actin-2-like [K05692]
* 121378761: actin, cytoplasmic 1-like [K05692]
* 121384432: actin, adductor muscle [K05692]
* 121370337: alpha-actinin-like isoform X1 [K05699]
* 121381142: vinculin-like isoform X1 [K05700]
* 121381151: integrin beta-PS-like [K05719]
* 121374936: focal adhesion kinase 1-like isoform X1 [K05725; EC 2.7.10.2]
* 121369308: paxillin [K05760]
* 121384981: collagen alpha-1(I) chain-like isoform X1 [K06236]
* 121372205: collagen alpha-2(IV) chain-like [K06237]
* 121372242: collagen alpha-2(IV) chain-like [K06237]
* 121379185: collagen alpha-5(IV) chain-like [K06237]
* 121381548: collagen alpha-2(IV) chain-like [K06237]
* 121392816: LOW QUALITY PROTEIN: collagen alpha-1(I) chain-like [K06237]
* 121387240: uncharacterized protein LOC121387240 [K06238]
* 121387883: uncharacterized protein LOC121387883 [K06238]
* 121369047: laminin, beta 2 [K06243]
* 121368895: reelin [K06249; EC 3.4.21.-]
* 121373262: talin-1-like [K06271]
* 121376478: integrin-linked protein kinase-like isoform X1 [K06272; EC 2.7.11.1]
* 121371838: beta-parvin-like [K06275]
* 121380926: integrin alpha-4-like isoform X1 [K06483]
* 121381504: integrin alpha-4-like [K06483]
* 121381625: integrin alpha-PS1-like [K06583]
* 121380870: integrin alpha 8 [K06584]
* 121390027: serine/threonine-protein kinase mTOR-like isoform X1 [K07203; EC 2.7.11.1]
* 121380182: ras-related C3 botulinum toxin substrate 1 [K07861]
* 121376402: collagen type IX alpha [K08131]
* 121372500: G1/S-specific cyclin-D2-like [K10151]
* 121372728: kindlin 2 [K17083]
* 121369870: NCK adaptor protein 2 [K19862]
* 121372738: LIM and senescent cell antigen-like-containing domain protein 1/2 [K23354]
* 121378920: extracelluar matrix protein FRAS1 [K23379]
* 121375822: FRAS1-related extracelluar matrix protein 1/2 [K23380]
